A KEGG organism pathway
Organism: Aeromicrobium duanguangcaii (Prokaryotes > Bacteria > Actinomycetota > Aeromicrobium)
Projected from a reference pathway through KEGG orthologs, so not all of it need apply to this organism.
Only part of this genome's gene assignments is listed here.

[Reaction sequence 1]
(1) Pyruvate + Thiamin diphosphate => 2-(alpha-Hydroxyethyl)thiamine diphosphate. Pyruvate + Thiamin diphosphate <=> 2-(alpha-Hydroxyethyl)thiamine diphosphate + CO2 (R00014, EC 1.2.4.1). Catalysed by pyruvate dehydrogenase E1 component: aceE (NP095_05340).
(2) 2-(alpha-Hydroxyethyl)thiamine diphosphate + Enzyme N6-(lipoyl)lysine <=> [Dihydrolipoyllysine-residue acetyltransferase] S-acetyldihydrolipoyllysine + Thiamin diphosphate (R03270, EC 1.2.4.1). Catalysed by pyruvate dehydrogenase E1 component: aceE.
(3) [Dihydrolipoyllysine-residue acetyltransferase] S-acetyldihydrolipoyllysine <=> Acetyl-CoA + Enzyme N6-(dihydrolipoyl)lysine. Acetyl-CoA + Enzyme N6-(dihydrolipoyl)lysine <=> CoA + [Dihydrolipoyllysine-residue acetyltransferase] S-acetyldihydrolipoyllysine (R02569, EC 2.3.1.12). Catalysed by pyruvate dehydrogenase E2 component (dihydrolipoyllysine-residue acetyltransferase): sucB (NP095_05735).
Alternative to steps 1-3: Pyruvate => Acetyl-CoA. Pyruvate + CoA + NAD+ <=> Acetyl-CoA + CO2 + NADH + H+ (R00209, EC 1.2.1.104). Catalysed by pyruvate dehydrogenase E1 component: aceE; dihydrolipoyl dehydrogenase: lpdA (NP095_05740); pyruvate dehydrogenase E2 component (dihydrolipoyllysine-residue acetyltransferase): sucB.
(4) Enzyme N6-(dihydrolipoyl)lysine <=> Enzyme N6-(lipoyl)lysine. Enzyme N6-(dihydrolipoyl)lysine + NAD+ <=> Enzyme N6-(lipoyl)lysine + NADH + H+ (R07618, EC 1.8.1.4). Catalysed by dihydrolipoyl dehydrogenase: lpdA.

[Further reactions]
Phosphoenolpyruvate => Oxaloacetate. Orthophosphate + Oxaloacetate <=> H2O + Phosphoenolpyruvate + CO2 (R00345, EC 4.1.1.31). Catalysed by phosphoenolpyruvate carboxylase: ppc (NP095_13775).
Phosphoenolpyruvate => Pyruvate. ATP + Pyruvate <=> ADP + Phosphoenolpyruvate (R00200, EC 2.7.1.40). Catalysed by pyruvate kinase: pyk (NP095_09400).
Acetate <=> Acetyl adenylate. ATP + Acetate <=> Diphosphate + Acetyl adenylate (R00316, EC 6.2.1.1). Catalysed by acetyl-CoA synthetase: acs (NP095_00465).
Acetyl adenylate <=> Acetyl-CoA. Acetyl adenylate + CoA <=> AMP + Acetyl-CoA (R00236, EC 6.2.1.1). Catalysed by acetyl-CoA synthetase: acs.
Acetyl-CoA => Acetoacetyl-CoA. 2 Acetyl-CoA <=> CoA + Acetoacetyl-CoA (R00238, EC 2.3.1.9). Catalysed by acetyl-CoA C-acetyltransferase: NP095_02595, NP095_02685, NP095_02695, NP095_08935, NP095_10525, NP095_12325, NP095_14570.
Acetyl-CoA => Malonyl-CoA. ATP + Acetyl-CoA + HCO3- <=> ADP + Orthophosphate + Malonyl-CoA (R00742, EC 6.4.1.2). Catalysed by acetyl-CoA/propionyl-CoA/long-chain acyl-CoA carboxylase, biotin carboxylase, biotin carboxyl carrier protein: NP095_00380.
Acetyl-CoA => alpha-Isopropylmalate. alpha-Isopropylmalate + CoA <=> Acetyl-CoA + 3-Methyl-2-oxobutanoic acid + H2O (R01213, EC 2.3.3.13). Catalysed by 2-isopropylmalate synthase: leuA (NP095_05000), cimA (NP095_07460).
Phosphoenolpyruvate => Pyruvate. Nucleoside triphosphate + Pyruvate <=> NDP + Phosphoenolpyruvate (R02320, EC 2.7.1.40). Catalysed by pyruvate kinase: pyk.
Oxaloacetate <=> Phosphoenolpyruvate. GTP + Oxaloacetate <=> GDP + Phosphoenolpyruvate + CO2 (R00431, EC 4.1.1.32). Catalysed by phosphoenolpyruvate carboxykinase (GTP): NP095_07945.
Oxaloacetate <=> Phosphoenolpyruvate. ITP + Oxaloacetate <=> IDP + Phosphoenolpyruvate + CO2 (R00726, EC 4.1.1.32). Catalysed by phosphoenolpyruvate carboxykinase (GTP): NP095_07945.
(S)-Lactate <=> Pyruvate. (S)-Lactate + NAD+ <=> Pyruvate + NADH + H+ (R00703, EC 1.1.1.27). Catalysed by L-lactate dehydrogenase: NP095_07825.
Ethanol <=> Acetaldehyde. Ethanol + NADP+ <=> Acetaldehyde + NADPH + H+ (R00746, EC 1.1.1.2). Catalysed by alcohol dehydrogenase (NADP+): NP095_07245.
Acetaldehyde <=> Acetate. Acetaldehyde + NAD+ + H2O <=> Acetate + NADH + H+ (R00710, EC 1.2.1.3). Catalysed by aldehyde dehydrogenase (NAD+): NP095_12620.

This pathway is Pyruvate metabolism - Aeromicrobium duanguangcaii.
KEGG pathway adb00620
Class: Metabolism > Carbohydrate metabolism

[Modules complete in this genome]
Pyruvate oxidation, pyruvate => acetyl-CoA (M00307)
